Glycolysis in Thermus filiformis

Class: Carbohydrate degradation. Proteins placed by automatic annotation (unreviewed entries).

Sub-pathway: D-glyceraldehyde 3-phosphate and glycerone phosphate from D-glucose
Step 2 of 4: glucose-6-phosphate isomerase (EC 5.3.1.9). Genes: pgi (THFILI_04555, A0A0A2XBW7)
  alpha-D-glucose 6-phosphate = beta-D-fructose 6-phosphate [RHEA:11816]
Step 3 of 4: 6-phosphofructokinase (EC 2.7.1.11). Genes: pfkA (THFILI_11335, A0A0A2WRC3)
  beta-D-fructose 6-phosphate + ATP = beta-D-fructose 1,6-bisphosphate + ADP + H(+) [RHEA:16109]

Sub-pathway: D-glyceraldehyde 3-phosphate from glycerone phosphate
Step 1 of 1: triose-phosphate isomerase (EC 5.3.1.1). Genes: tpiA (THFILI_07420, A0A0A2WLP0)
  D-glyceraldehyde 3-phosphate = dihydroxyacetone phosphate [RHEA:18585]

Sub-pathway: pyruvate from D-glyceraldehyde 3-phosphate
Step 2 of 5: phosphoglycerate kinase (EC 2.7.2.3). Genes: pgk (THFILI_07425, A0A0A2WMU5)
  (2R)-3-phosphoglycerate + ATP = (2R)-3-phospho-glyceroyl phosphate + ADP [RHEA:14801]
Step 3 of 5: phosphoglycerate mutase (2,3-diphosphoglycerate-dependent) (EC 5.4.2.11); phosphoglycerate mutase (2,3-diphosphoglycerate-independent) (EC 5.4.2.12). Genes: apgM (THFILI_05230, A0A0A2X7D3)
  (2R)-2-phosphoglycerate = (2R)-3-phosphoglycerate [RHEA:15901]
Step 4 of 5: phosphopyruvate hydratase (EC 4.2.1.11). Genes: eno (THFILI_11405, A0A0A2WUJ2)
  (2R)-2-phosphoglycerate = phosphoenolpyruvate + H2O [RHEA:10164]
Step 5 of 5: pyruvate kinase (EC 2.7.1.40). Genes: THFILI_11410 (A0A0A2WQJ7)
  pyruvate + ATP = phosphoenolpyruvate + ADP + H(+) [RHEA:18157]
